L-methionine biosynthesis via salvage pathway in Orenia metallireducens

Class: Amino-acid biosynthesis. Proteins placed by automatic annotation (unreviewed entries).

Other members. Genes: U472_01810 (A0A1C0AC75), SAMN06265827_12310 (A0A285HQM4)
